AMP biosynthesis via salvage pathway in Mycobacterium hiberniae

Class: Purine metabolism. Proteins placed by automatic annotation (unreviewed entries).

Sub-pathway: AMP from ADP
Step 1 of 1: adenylate kinase (EC 2.7.4.3). Genes: adk (MHIB_27410, A0A7I7X620)
  AMP + ATP = 2 ADP [RHEA:12973]

Sub-pathway: AMP from adenine
Step 1 of 1: adenine phosphoribosyltransferase (EC 2.4.2.7). Genes: apt (MHIB_18140, A0A7I7X0W5)
  AMP + diphosphate = 5-phospho-alpha-D-ribose 1-diphosphate + adenine [RHEA:16609]
